Toluene degradation - Xanthomonas campestris pv. campestris ATCC 33913
KEGG pathway xcc00623
Organism: Xanthomonas campestris pv. campestris ATCC 33913 (Prokaryotes > Bacteria > other Gammaproteobacteria > Xanthomonas)
Genes are placed on KEGG's reference pathway by orthology. The organism may not use every step.
Class: Metabolism > Xenobiotics biodegradation and metabolism

Reactions
- Benzaldehyde => Benzoate. Benzaldehyde + NAD+ + H2O <=> Benzoate + NADH + H+ (R01419, EC 1.2.1.28). Catalysed by benzaldehyde dehydrogenase (NAD): xylC (XCC0354).
- 3-Hydroxybenzaldehyde => 3-Hydroxybenzoate. 3-Hydroxybenzaldehyde + NAD+ + H2O <=> 3-Hydroxybenzoate + NADH + H+ (R07667, EC 1.2.1.28). Catalysed by benzaldehyde dehydrogenase (NAD): xylC.
- 4-Hydroxybenzaldehyde => 4-Hydroxybenzoate. 4-Hydroxybenzaldehyde + NAD+ + H2O <=> 4-Hydroxybenzoate + NADH + H+ (R01293, EC 1.2.1.28). Catalysed by benzaldehyde dehydrogenase (NAD): xylC.
- 3-Chloro-2-methyldienelactone => 3-Chloro-2-methylmaleylacetate. 3-Chloro-2-methyldienelactone + H2O <=> 3-Chloro-2-methylmaleylacetate (R09220, EC 3.1.1.45). Catalysed by carboxymethylenebutenolidase: XCC0527, XCC0528, XCC2566.
- 2-Chloro-5-methyl-cis-dienelactone => 2-Chloro-5-methylmaleylacetate. 2-Chloro-5-methyl-cis-dienelactone + H2O <=> 2-Chloro-5-methylmaleylacetate (R09222, EC 3.1.1.45). Catalysed by carboxymethylenebutenolidase: XCC0527, XCC0528, XCC2566.

Compounds on the reference map, across all species
Succinyl-CoA; 4-Hydroxybenzoate; Benzoate; 3,4-Dihydroxybenzoate; Benzaldehyde; Benzoyl-CoA; Benzyl alcohol; 3-Hydroxybenzoate; 4-Hydroxybenzaldehyde; Toluene; 3-Cresol; 4-Cresol; o-Cresol; 4-Sulfobenzoate; 2,3-Dihydroxytoluene; 3-Hydroxybenzaldehyde; 3-Hydroxybenzyl alcohol; 3-Methyl-cis,cis-hexadienedioate; 3-Methylmuconolactone; 4-Methylmuconolactone; Toluene-cis-dihydrodiol; Toluene-4-sulfonate; 4-Sulfobenzyl alcohol; 4-Sulfobenzaldehyde; 4-Methylcatechol; Benzylsuccinate; Benzylsuccinyl-CoA; E-Phenylitaconyl-CoA; (2S)-[(R)-Hydroxy(phenyl)methyl]succinyl-CoA; (S)-2-Benzoylsuccinyl-CoA; 2,4-Dimethylphenol; 2,4-Dichlorotoluene; 4,6-Dichloro-3-methyl-cis-1,2-dihydroxycyclohexa-3,5-diene; 4,6-Dichloro-3-methylcatechol; 3,5-Dichloro-2-methylmuconate; 2-Chloro-5-methyl-cis-dienelactone; 2-Chloro-5-methylmaleylacetate; 5-Methylmaleylacetate; 2-Methyl-3-oxoadipate; 3,5-Dichloro-2-methylmuconolactone; 3-Chloro-2-methyldienelactone; 3-Chloro-2-methylmaleylacetate; 4-Methyl-3-oxoadipate-enol-lactone; 4-Methyl-3-oxoadipate; 4-Hydroxy-3-methylbenzaldehyde; 4-Hydroxy-3-methylbenzoate; 4-Hydroxyisophthalate

Related pathways
- Benzoate degradation; Xylene degradation
